# Bacterial secretion system - Xanthomonas cucurbitae
KEGG pathway xcz03070
Organism: Xanthomonas cucurbitae (Prokaryotes > Bacteria > other Gammaproteobacteria > Xanthomonas)
Genes are placed on KEGG's reference pathway by orthology. The organism may not use every step.
Class: Environmental Information Processing > Membrane transport

Gram-negative bacteria secrete a wide range of proteins whose functions include biogenesis of organelles, such as pilli and flagella, nutrient acquisition, virulence, and efflux of drugs and other toxins. Six distinct secretion systems have been shown to mediate protein export through the inner and outer membranes of Gram-negative bacteria. These pathways are highly conserved throughout the Gram-negative bacterial species. In Gram-positive bacteria, secreted proteins are commonly translocated across the single membrane by the Sec pathway or the two-arginine (Tat) pathway.

Genes
EBN15_15490: hypothetical protein [K12340]
EBN15_15655: HlyD family type I secretion periplasmic adaptor subunit [K11003]
EBN15_15660: type I secretion system permease/ATPase [K11004]
EBN15_16890: EscC/YscC/HrcC family type III secretion system outer membrane ring protein [K03219]
EBN15_16920: EscJ/YscJ/HrcJ family type III secretion inner membrane ring protein [K03222]
EBN15_16955: EscR/YscR/HrcR family type III secretion system export apparatus protein [K03226]
EBN15_16960: EscS/YscS/HrcS family type III secretion system export apparatus protein [K03227]
EBN15_16895: EscT/YscT/HrcT family type III secretion system export apparatus protein [K03228]
EBN15_16935: EscU/YscU/HrcU family type III secretion system export apparatus switch protein [K03229]
EBN15_16940: EscV/YscV/HrcV family type III secretion system export apparatus protein [K03230]
EBN15_16905: EscN/YscN/HrcN family type III secretion system ATPase [K03224; EC 7.4.2.8]
EBN15_16950: YscQ/HrcQ family type III secretion apparatus protein [K03225]
EBN15_16910: HrpE/YscL family type III secretion apparatus protein [K03223]
gspD (EBN15_15925): type II secretion system protein GspD [K02453]
gspD (EBN15_02685): type II secretion system protein GspD [K02453]
EBN15_15930: PDZ domain-containing protein [K02452]
gspF (EBN15_15915): type II secretion system protein GspF [K02455]
EBN15_02640: type II secretion system F family protein [K02455]
gspG (EBN15_15910): type II secretion system protein GspG [K02456]
gspG (EBN15_02645): type II secretion system protein GspG [K02456]
gspH (EBN15_15905): type II secretion system protein GspH [K02457]
EBN15_02650: type II secretion system protein GspH [K02457]
gspI (EBN15_15900): type II secretion system protein GspI [K02458]
EBN15_02655: prepilin-type N-terminal cleavage/methylation domain-containing protein [K02458]
gspJ (EBN15_15895): type II secretion system protein GspJ [K02459]
EBN15_02660: type II secretion system protein J [K02459]
EBN15_15890: general secretion pathway protein GspK [K02460]
EBN15_02665: general secretion pathway protein GspK [K02460]
EBN15_15885: type II secretion system protein GspL [K02461]
EBN15_02670: general secretion pathway protein GspL [K02461]
EBN15_15880: type II secretion system protein M [K02462]
EBN15_02675: general secretion pathway protein GspM [K02462]
gspE (EBN15_15920): type II secretion system protein GspE [K02454; EC 7.4.2.8]
EBN15_19525: type II/IV secretion system protein [K02454; EC 7.4.2.8]
gspE (EBN15_02635): type II secretion system protein GspE [K02454; EC 7.4.2.8]
secD (EBN15_09770): protein translocase subunit SecD [K03072]
secF (EBN15_09775): protein translocase subunit SecF [K03074]
secE (EBN15_03715): preprotein translocase subunit SecE [K03073]
secG (EBN15_08610): preprotein translocase subunit SecG [K03075]
secY (EBN15_03880): preprotein translocase subunit SecY [K03076]
yajC (EBN15_09765): preprotein translocase subunit YajC [K03210]
yidC (EBN15_20005): membrane protein insertase YidC [K03217]
secA (EBN15_03020): preprotein translocase subunit SecA [K03070; EC 7.4.2.8]
ftsY (EBN15_09560): signal recognition particle-docking protein FtsY [K03110]
secB (EBN15_19150): protein-export chaperone SecB [K03071]
EBN15_05280: signal recognition particle protein [K03106; EC 3.6.5.4]
EBN15_19555: twin-arginine translocase subunit TatA [K03116]
tatB (EBN15_19550): twin-arginine translocase subunit TatB [K03117]
tatC (EBN15_19545): twin-arginine translocase subunit TatC [K03118]
EBN15_09135: lytic transglycosylase domain-containing protein [K03194]
EBN15_09140: hypothetical protein [K03197]
EBN15_09145: hypothetical protein [K03198]
EBN15_09155: hypothetical protein [K03200]
EBN15_09190: hypothetical protein [K03200]
EBN15_09220: hypothetical protein [K03200]
EBN15_09255: hypothetical protein [K03200]
EBN15_09285: hypothetical protein [K03200]
EBN15_09120: type IV secretion system protein VirB9 [K03204]
EBN15_09160: type IV secretion system protein [K03201]
EBN15_09195: type IV secretion system protein [K03201]
EBN15_09225: type IV secretion system protein [K03201]
EBN15_09260: type IV secretion system protein [K03201]
EBN15_09290: type IV secretion system protein [K03201]
EBN15_12245: type IV secretion system protein [K03201]
EBN15_12305: type IV secretion system protein [K03201]
EBN15_09115: type IV secretion system protein [K03203]
EBN15_09125: TrbI/VirB10 family protein [K03195]
EBN15_09150: VirB4 family type IV secretion/conjugal transfer ATPase [K03199; EC 7.4.2.8]
virB11 (EBN15_09130): P-type DNA transfer ATPase VirB11 [K03196; EC 7.4.2.8]
EBN15_08300: type IV secretory system conjugative DNA transfer family protein [K03205; EC 7.4.2.8]
EBN15_08315: type IV secretory system conjugative DNA transfer family protein [K03205; EC 7.4.2.8]
EBN15_15290: type IV secretory system conjugative DNA transfer family protein [K03205; EC 7.4.2.8]
tssI (EBN15_01130): type VI secretion system tip protein VgrG [K11904]
EBN15_00805: Hcp1 family type VI secretion system effector [K11903]
tssM (EBN15_01155): type VI secretion system membrane subunit TssM [K11891]
EBN15_01150: type VI secretion system protein TssL [K11892]
tssH (EBN15_00830): type VI secretion system ATPase TssH [K11907]

Compounds on the reference map, across all species
ATP
